Pathway: Butanoate metabolism - Sulfurovum sp. NBC37-1
KEGG pathway sun00650
Organism: Sulfurovum sp. NBC37-1 (Prokaryotes > Bacteria > Campylobacterota > Sulfurovum)
Projected from a reference pathway through KEGG orthologs, so not all of it need apply to this organism.
Class: Metabolism > Carbohydrate metabolism

Reactions:
  Succinate <=> Fumarate. Quinone + Succinate <=> Hydroquinone + Fumarate (R02164, EC 1.3.5.1). Catalysed by succinate dehydrogenase flavoprotein subunit: SUN_0413; succinate dehydrogenase flavoprotein subunit: SUN_1200; succinate dehydrogenase iron-sulfur subunit: SUN_1201; succinate dehydrogenase cytochrome b subunit: SUN_1202; succinate dehydrogenase iron-sulfur subunit: SUN_0414; succinate dehydrogenase subunit C: SUN_0412.
  Pyruvate => (S)-2-Acetolactate. (S)-2-Acetolactate + CO2 <=> 2 Pyruvate (R00226, EC 2.2.1.6). Catalysed by acetolactate synthase I/II/III large subunit: ilvI (SUN_1823), SUN_2140; acetolactate synthase I/III small subunit: ilvH (SUN_1822).
  (S)-2-Acetolactate => (R)-Acetoin. (S)-2-Acetolactate <=> (R)-Acetoin + CO2 (R02948, EC 4.1.1.5). Catalysed by acetolactate decarboxylase: SUN_0870.
  Pyruvate => Acetyl-CoA. 2 Reduced ferredoxin + Acetyl-CoA + CO2 + 2 H+ <=> 2 Oxidized ferredoxin + Pyruvate + CoA (R01196, EC 1.2.7.1, 1.2.7.11). Catalysed by pyruvate ferredoxin oxidoreductase alpha subunit: porA (SUN_0200); pyruvate ferredoxin oxidoreductase beta subunit: porB (SUN_0201); pyruvate ferredoxin oxidoreductase delta subunit: porD (SUN_0199); pyruvate ferredoxin oxidoreductase gamma subunit: porC (SUN_0198); 2-oxoglutarate/2-oxoacid ferredoxin oxidoreductase subunit alpha: SUN_0579; 2-oxoglutarate/2-oxoacid ferredoxin oxidoreductase subunit beta: SUN_0580.
  Glutaconyl-1-CoA => Crotonoyl-CoA. Glutaconyl-1-CoA <=> Crotonoyl-CoA + CO2 (R03028, EC 1.3.8.6, 7.2.4.5). Catalysed by carboxybiotin decarboxylase: SUN_1432.
